Organism: Lotus japonicus
Source: MapMan bin assignment (PLAZA 5.0)

Genes assigned to this bin (1):
- Lj6g0017134

MapMan bin: Protein modification > targeting peptide maturation > endomembrane system > gamma secretase complex > component NCT
Identifier: 18.11.1.5.2
Parent bin: Protein modification > targeting peptide maturation > endomembrane system > gamma secretase complex
